Adenosylcobalamin biosynthesis in Janibacter cremeus

Class: Cofactor biosynthesis. Proteins placed by automatic annotation (unreviewed entries).

Sub-pathway: cob(II)yrinate a,c-diamide from precorrin-2 (aerobic route)
Step 9 of 10: hydrogenobyrinic acid a,c-diamide synthase (glutamine-hydrolyzing) (EC 6.3.5.9). Genes: cobB (BJY20_000528, A0A852VM06)
  hydrogenobyrinate + 2 L-glutamine + 2 ATP + 2 H2O = hydrogenobyrinate a,c-diamide + 2 L-glutamate + 2 ADP + 2 phosphate + 2 H(+) [RHEA:12544]

Sub-pathway: adenosylcobalamin from cob(II)yrinate a,c-diamide
Step 2 of 7: corrinoid adenosyltransferase (EC 2.5.1.17). Genes: BJY20_000725 (A0A852VRK2)
  2 cob(II)yrinate a,c diamide + reduced [electron-transfer flavoprotein] + 2 ATP = 2 adenosylcob(III)yrinate a,c-diamide + 2 triphosphate + oxidized [electron-transfer flavoprotein] + 3 H(+) [RHEA:11528]
  2 cob(II)alamin + reduced [electron-transfer flavoprotein] + 2 ATP = 2 adenosylcob(III)alamin + 2 triphosphate + oxidized [electron-transfer flavoprotein] + 3 H(+) [RHEA:28671]
Step 2 of 7: corrinoid adenosyltransferase (EC 2.5.1.17). Genes: BJY20_000372 (A0A852VNE9)
  2 cob(II)alamin + reduced [electron-transfer flavoprotein] + 2 ATP = 2 adenosylcob(III)alamin + 2 triphosphate + oxidized [electron-transfer flavoprotein] + 3 H(+) [RHEA:28671]
  2 cob(II)yrinate a,c diamide + reduced [electron-transfer flavoprotein] + 2 ATP = 2 adenosylcob(III)yrinate a,c-diamide + 2 triphosphate + oxidized [electron-transfer flavoprotein] + 3 H(+) [RHEA:11528]
Step 5 of 7: adenosylcobinamide-phosphate guanylyltransferase (EC 2.7.7.62); adenosylcobinamide kinase (EC 2.7.1.156). Genes: BJY20_000531 (A0A852VMI7)
  adenosylcob(III)inamide phosphate + GTP + H(+) = adenosylcob(III)inamide-GDP + diphosphate [RHEA:22712]
  adenosylcob(III)inamide + GTP = adenosylcob(III)inamide phosphate + GDP + H(+) [RHEA:15765]
  adenosylcob(III)inamide + ATP = adenosylcob(III)inamide phosphate + ADP + H(+) [RHEA:15769]
Step 7 of 7: adenosylcobinamide-GDP ribazoletransferase (EC 2.7.8.26). Genes: cobS (BJY20_000530, A0A852VN87)
  alpha-ribazole 5'-phosphate + adenosylcob(III)inamide-GDP = adenosylcob(III)alamin 5'-phosphate + GMP + H(+) [RHEA:23560]
  alpha-ribazole + adenosylcob(III)inamide-GDP = adenosylcob(III)alamin + GMP + H(+) [RHEA:16049]

Not placed at a step:
Other members. Genes: BJY20_000524 (A0A852VJ86), BJY20_000521 (A0A852VMH7), BJY20_000522 (A0A852VNU1), cobD (BJY20_000532, A0A852VNV1), BJY20_000525 (A0A852VQZ5), cobQ (BJY20_000513, A0A852VU79), BJY20_000533 (A0A852VU97)
